OR10K2
Organism: Homo sapiens
Evidence: text mining, prediction, high-throughput screens or automatic expansion of pathway diagrams; not curated as such by hand
Identifier: Q6IF99
Protein name: Olfactory receptor 10K2

Text-mined or predicted regulation:
- Transcription factors without a cited paper, each regulates transcription of OR10K2: FOXA1 [PAZAR, DoRothEA confidence D]; MEF2A, MEF2C [ENCODE-distal]

Intercellular roles and location: cell surface, plasma membrane, receptor, transmembrane